Vancomycin resistance - Candidatus Caldarchaeum subterraneum
KEGG pathway csu01502
Organism: Candidatus Caldarchaeum subterraneum (Prokaryotes > Archaea > Nitrososphaerota > Caldarchaeum)
Projected from a reference pathway through KEGG orthologs, so not all of it need apply to this organism.
Class: Human Diseases > Drug resistance: antimicrobial

## Genes
CSUB_C0972: D-alanine-D-alanine ligase [K01921; EC 6.3.2.4]
